RNA biosynthesis > RNA polymerase III-dependent transcription > TFIIIb transcription factor complex > component BRF1
Chlamydomonas reinhardtii, MapMan bin assignment (PLAZA 5.0)

Identifier: 15.4.3.1
Parent bin: RNA biosynthesis > RNA polymerase III-dependent transcription > TFIIIb transcription factor complex

Genes assigned to this bin (1):
- CHLRE_06g256420v5 (uncharacterized protein)
